A KEGG organism pathway
Organism: Dictyoglomus thermophilum (Prokaryotes > Bacteria > Dictyoglomota > Dictyoglomus)
Genes are placed on KEGG's reference pathway by orthology. The organism may not use every step.

Reaction sequence 1:
(1) alpha-D-Galactose => alpha-D-Galactose 1-phosphate. ATP + alpha-D-Galactose <=> ADP + alpha-D-Galactose 1-phosphate (R01092, EC 2.7.1.6). Catalysed by galactokinase: galK (DICTH_1067).
(2) alpha-D-Galactose 1-phosphate <=> UDP-alpha-D-galactose. UDP-glucose + alpha-D-Galactose 1-phosphate <=> D-Glucose 1-phosphate + UDP-alpha-D-galactose (R00955, EC 2.7.7.12). Catalysed by UDPglucose--hexose-1-phosphate uridylyltransferase: galT (DICTH_1069).

Further reactions:
* UDP-alpha-D-galactose <=> UDP-glucose. UDP-glucose <=> UDP-alpha-D-galactose (R00291, EC 5.1.3.2). Catalysed by UDP-glucose 4-epimerase: galE (DICTH_1238).
* D-Tagatose <=> D-Tagatose 6-phosphate. ATP + D-Tagatose <=> ADP + D-Tagatose 6-phosphate (R02927, EC 2.7.1.101). Catalysed by tagatose kinase: DICTH_0119.
* D-Tagatose 6-phosphate <=> D-Tagatose 1,6-bisphosphate. D-Tagatose 6-phosphate + ATP <=> D-Tagatose 1,6-bisphosphate + ADP (R03236, EC 2.7.1.11). Catalysed by 6-phosphofructokinase 1: pfkA (DICTH_1280); ATP-dependent phosphofructokinase / diphosphate-dependent phosphofructokinase: DICTH_1276.
* D-Tagatose 1,6-bisphosphate <=> Glycerone phosphate + D-Glyceraldehyde 3-phosphate (R01069, EC 4.1.2.40). Catalysed by D-tagatose-1,6-bisphosphate aldolase subunit GatZ/KbaZ: DICTH_0118.
* D-Tagatose 6-phosphate <=> D-Tagatose 1,6-bisphosphate. CTP + D-Tagatose 6-phosphate <=> CDP + D-Tagatose 1,6-bisphosphate (R03237, EC 2.7.1.11). Catalysed by 6-phosphofructokinase 1: pfkA.
* D-Tagatose 6-phosphate <=> D-Tagatose 1,6-bisphosphate. UTP + D-Tagatose 6-phosphate <=> UDP + D-Tagatose 1,6-bisphosphate (R03238, EC 2.7.1.11). Catalysed by 6-phosphofructokinase 1: pfkA.
* D-Tagatose 6-phosphate <=> D-Tagatose 1,6-bisphosphate. ITP + D-Tagatose 6-phosphate <=> IDP + D-Tagatose 1,6-bisphosphate (R03239, EC 2.7.1.11). Catalysed by 6-phosphofructokinase 1: pfkA.
* Lactose => alpha-D-Glucose + D-Galactose. Lactose + H2O <=> alpha-D-Glucose + D-Galactose (R01678, EC 3.2.1.23). Catalysed by beta-galactosidase: DICTH_1786; evolved beta-galactosidase subunit alpha: DICTH_0134.
* alpha-D-Glucose <=> alpha-D-Glucose 6-phosphate. ATP + alpha-D-Glucose <=> ADP + alpha-D-Glucose 6-phosphate (R01786, EC 2.7.1.2). Catalysed by glucokinase: DICTH_0734, DICTH_0988.
* Galactan => D-Galactose. Galactan + H2O <=> D-Galactose + Galactan (R01105, EC 3.2.1.23). Catalysed by beta-galactosidase: DICTH_1786; beta-galactosidase: DICTH_0381.
* alpha-D-Galactosyl-(1->3)-1D-myo-inositol <=> D-Galactose + myo-Inositol. alpha-D-Galactosyl-(1->3)-1D-myo-inositol + H2O <=> myo-Inositol + D-Galactose (R01194, EC 3.2.1.22). Catalysed by alpha-galactosidase: DICTH_0117, DICTH_0275; alpha-galactosidase: DICTH_1562.
* Raffinose => Sucrose. Raffinose + H2O <=> D-Galactose + Sucrose (R01103, EC 3.2.1.22). Catalysed by alpha-galactosidase: DICTH_0117, DICTH_0275; alpha-galactosidase: DICTH_1562.
* Sucrose => D-Glucose + D-Fructose. Sucrose + H2O <=> D-Fructose + D-Glucose (R00801, EC 3.2.1.20, 3.2.1.26). Catalysed by alpha-glucosidase: DICTH_0486, DICTH_1899; beta-fructofuranosidase: DICTH_0058.
* Raffinose => Melibiose. Raffinose + H2O <=> Melibiose + D-Fructose (R02410, EC 3.2.1.26). Catalysed by beta-fructofuranosidase: DICTH_0058.
* Melibiose => D-Galactose + D-Glucose. Melibiose + H2O <=> D-Galactose + D-Glucose (R01101, EC 3.2.1.22). Catalysed by alpha-galactosidase: DICTH_0117, DICTH_0275; alpha-galactosidase: DICTH_1562.
* Stachyose => D-Galactose + Raffinose. Stachyose + H2O <=> Raffinose + D-Galactose (R03634, EC 3.2.1.22). Catalysed by alpha-galactosidase: DICTH_0117, DICTH_0275; alpha-galactosidase: DICTH_1562.
* Stachyose => D-Gal alpha 1->6D-Gal alpha 1->6D-Glucose. Stachyose + H2O <=> D-Gal alpha 1->6D-Gal alpha 1->6D-Glucose + D-Fructose (R03635, EC 3.2.1.26). Catalysed by beta-fructofuranosidase: DICTH_0058.
* D-Gal alpha 1->6D-Gal alpha 1->6D-Glucose => Melibiose + D-Galactose. D-Gal alpha 1->6D-Gal alpha 1->6D-Glucose + H2O <=> D-Galactose + Melibiose (R05549, EC 3.2.1.22). Catalysed by alpha-galactosidase: DICTH_0117, DICTH_0275; alpha-galactosidase: DICTH_1562.
* D-Glucose 1-phosphate <=> UDP-glucose. UTP + D-Glucose 1-phosphate <=> Diphosphate + UDP-glucose (R00289, EC 2.7.7.9). Catalysed by UTP--glucose-1-phosphate uridylyltransferase: galU (DICTH_1516).
* D-Glucose 1-phosphate <=> alpha-D-Glucose 6-phosphate (R00959, EC 5.4.2.2). Catalysed by phosphomannomutase / phosphoglucomutase: DICTH_1769.
* 3-beta-D-Galactosyl-sn-glycerol <=> Glycerol + D-Galactose. 3-beta-D-Galactosyl-sn-glycerol + H2O <=> D-Galactose + Glycerol (R01104, EC 3.2.1.22). Catalysed by alpha-galactosidase: DICTH_0117, DICTH_0275; alpha-galactosidase: DICTH_1562.
* Epimelibiose <=> D-Mannose + D-Galactose. Epimelibiose + H2O <=> D-Mannose + D-Galactose (R01329, EC 3.2.1.22). Catalysed by alpha-galactosidase: DICTH_0117, DICTH_0275; alpha-galactosidase: DICTH_1562.
* Melibiitol <=> D-Sorbitol + D-Galactose. Melibiitol + H2O <=> D-Sorbitol + D-Galactose (R02926, EC 3.2.1.22). Catalysed by alpha-galactosidase: DICTH_0117, DICTH_0275; alpha-galactosidase: DICTH_1562.

The pathway described above: Galactose metabolism - Dictyoglomus thermophilum
KEGG pathway dth00052
Class: Metabolism > Carbohydrate metabolism

Modules complete in this genome:
* UDP-Gal biosynthesis, Gal => UDP-Gal (M00554)
